One subsystem of EMBL GEMs Cryobacterium roopkundense RuG17, a genome-scale metabolic model of Cryobacterium roopkundense RuG17: 3 reactions and 2 genes.
The model file names no subsystems; reactions are grouped by the subsystem or pathway that their identifiers have in BiGG, VMH, KEGG or MetaCyc, so a group may be only a fragment of its pathway.

reaction | equation | compartment | EC | gene rule | PMID
5 carboxymethyl 2 hydroxymuconate delta isomerase | 5-Carboxymethyl-2-hydroxymuconate -> 5-Carboxy-2-oxohept-3-enedioate | cytosol | 5.3.3.10 | - | -
2-hydroxyhepta-2,4-diene-1,7-dioate isomerase | 2-Hydroxyhepta-2-4-dienedioate <-> 2-Oxohept-3-ene-1,7-dioate | cytosol | - | WP_035835313.1 or WP_035838740.1 | -
2-oxo-hept-3-ene-1,7-dioate hydratase | H2O + 2-Oxohept-3-ene-1,7-dioate -> 2,4-Dihydroxyhept-2-enedioate | cytosol | 4.2.1.- | - | -

Subsystem: Tyrosine metabolism